Disease: mucopolysaccharidosis type IVB
Species: Mus musculus
Database: Rat Genome Database disease ontology annotations
Description: A mucopolysaccharidosis IV characterized by skeletal dysplasia, corneal clouding, and increased urinary keratan sulfate excretion that has material basis in homozygous or compound heterozygous mutation in the GLB1 gene on chromosome 3p22.3.
Identifier: DOID:0111392
Synonyms: beta-D-galactosidase deficiency; Morquio's disease Type B; Morquio disease B; Morquio disease type B; Morquio syndrome B; Morquio Syndrome, Type B
Parent terms: is a autosomal recessive disease; is a mucopolysaccharidosis IV
Evidence codes: ISO sequence orthology

Genes annotated directly (1):
- Glb1 (galactosidase, beta 1): ISO from OMIM; ISO from ClinVar PMID:10338095
